Gluconeogenesis in Spiribacter salilacus

Class: Carbohydrate biosynthesis. Proteins placed by automatic annotation (unreviewed entries).

Member: pyruvate, water dikinase (EC 2.7.9.2). Genes: ppsA (GH984_00140, A0A6N7QL20)
  pyruvate + ATP + H2O = phosphoenolpyruvate + AMP + phosphate + 2 H(+) [RHEA:11364]
Member: glucose-6-phosphate isomerase (EC 5.3.1.9). Genes: pgi (GH984_03630, A0A6N7QTY5)
  alpha-D-glucose 6-phosphate = beta-D-fructose 6-phosphate [RHEA:11816]
Member: triose-phosphate isomerase (EC 5.3.1.1). Genes: tpiA (GH984_02080, A0A6N7QQR0)
  D-glyceraldehyde 3-phosphate = dihydroxyacetone phosphate [RHEA:18585]
Member: phosphoenolpyruvate carboxykinase (ATP) (EC 4.1.1.49). Genes: pckA (GH984_01215, A0A6N7QLN2)
  oxaloacetate + ATP = phosphoenolpyruvate + ADP + CO2 [RHEA:18617]
